Organism: Sphingomonas prati. Proteins placed by automatic annotation (unreviewed entries).

Sub-pathway: CoA from (R)-pantothenate
Step 1 of 5: pantothenate kinase (EC 2.7.1.33). Genes: coaX (FHS99_002507, A0A7W9F3M8)
  (R)-pantothenate + ATP = (R)-4'-phosphopantothenate + ADP + H(+) [RHEA:16373]
Step 3 of 5: phosphopantothenoylcysteine decarboxylase (EC 4.1.1.36); phosphopantothenate--cysteine ligase (CTP) (EC 6.3.2.5). Genes: coaBC (FHS99_000085, A0A7W9BPK6)
  N-[(R)-4-phosphopantothenoyl]-L-cysteine + H(+) = (R)-4'-phosphopantetheine + CO2 [RHEA:16793]
  (R)-4'-phosphopantothenate + L-cysteine + CTP = N-[(R)-4-phosphopantothenoyl]-L-cysteine + CMP + diphosphate + H(+) [RHEA:19397]
Step 4 of 5: pantetheine-phosphate adenylyltransferase (EC 2.7.7.3). Genes: coaD (FHS99_000961, A0A7W9F0M3)
  (R)-4'-phosphopantetheine + ATP + H(+) = 3'-dephospho-CoA + diphosphate [RHEA:19801]
Step 5 of 5: dephospho-CoA kinase (EC 2.7.1.24). Genes: coaE (FHS99_001313, A0A7W9BRN1)
  3'-dephospho-CoA + ATP = ADP + CoA + H(+) [RHEA:18245]

Pathway: coenzyme A biosynthesis (cofactor biosynthesis) in Sphingomonas prati.
